MapMan bin: Nucleotide metabolism > purines > catabolism > urate oxidase (UOX)
Species: Oryza sativa Kitaake
Database: MapMan bin assignment (PLAZA 5.0)
Identifier: 6.1.5.5
Parent bin: Nucleotide metabolism > purines > catabolism

Genes assigned to this bin (1):
- OsKitaake01g410700
